FAD biosynthesis in Beutenbergia cavernae DSM 12333

Class: Cofactor biosynthesis. Proteins placed by automatic annotation (unreviewed entries).

Sub-pathway: FAD from FMN
Step 1 of 1: FAD synthase (EC 2.7.7.2); riboflavin kinase (EC 2.7.1.26). Genes: Bcav_2486 (C5BWS0)
  FMN + ATP + H(+) = FAD + diphosphate [RHEA:17237]
  riboflavin + ATP = FMN + ADP + H(+) [RHEA:14357]
